Lipoprotein biosynthesis (diacylglyceryl transfer) in Novosphingobium guangzhouense

Class: Protein modification. Proteins placed by automatic annotation (unreviewed entries).

Member: phosphatidylglycerol--prolipoprotein diacylglyceryl transferase (EC 2.5.1.145). Genes: lgt (A8V01_05300, A0A2K2FZ09)
  L-cysteinyl-[prolipoprotein] + a 1,2-diacyl-sn-glycero-3-phospho-(1'-sn-glycerol) = an S-1,2-diacyl-sn-glyceryl-L-cysteinyl-[prolipoprotein] + sn-glycerol 1-phosphate + H(+) [RHEA:56712]
